Glycolysis in Marinifilum flexuosum

Class: Carbohydrate degradation. Proteins placed by automatic annotation (unreviewed entries).

Sub-pathway: D-glyceraldehyde 3-phosphate and glycerone phosphate from D-glucose
Step 2 of 4: glucose-6-phosphate isomerase (EC 5.3.1.9). Genes: pgi (BXY64_0561, A0A419X785)
  alpha-D-glucose 6-phosphate = beta-D-fructose 6-phosphate [RHEA:11816]
Step 3 of 4: diphosphate--fructose-6-phosphate 1-phosphotransferase (EC 2.7.1.90). Genes: BXY64_1912 (A0A419XAV0)
  beta-D-fructose 6-phosphate + diphosphate = beta-D-fructose 1,6-bisphosphate + phosphate + H(+) [RHEA:13613]
Step 3 of 4: 6-phosphofructokinase (EC 2.7.1.11). Genes: pfkA (BXY64_3801, A0A419WN35), ispH (BXY64_0600, A0A419X748)
  beta-D-fructose 6-phosphate + ATP = beta-D-fructose 1,6-bisphosphate + ADP + H(+) [RHEA:16109]
Step 4 of 4: fructose-bisphosphate aldolase (EC 4.1.2.13). Genes: BXY64_3924 (A0A419WNF1)
  beta-D-fructose 1,6-bisphosphate = D-glyceraldehyde 3-phosphate + dihydroxyacetone phosphate [RHEA:14729]

Sub-pathway: D-glyceraldehyde 3-phosphate from glycerone phosphate
Step 1 of 1: triose-phosphate isomerase (EC 5.3.1.1). Genes: tpiA (BXY64_2270, A0A419X3A4)
  D-glyceraldehyde 3-phosphate = dihydroxyacetone phosphate [RHEA:18585]

Sub-pathway: pyruvate from D-glyceraldehyde 3-phosphate
Step 2 of 5: phosphoglycerate kinase (EC 2.7.2.3). Genes: pgk (BXY64_3222, A0A419WXN3)
  (2R)-3-phosphoglycerate + ATP = (2R)-3-phospho-glyceroyl phosphate + ADP [RHEA:14801]
Step 3 of 5: phosphoglycerate mutase (2,3-diphosphoglycerate-dependent) (EC 5.4.2.11); phosphoglycerate mutase (2,3-diphosphoglycerate-independent) (EC 5.4.2.12). Genes: gpmI (BXY64_3025, A0A419WX32)
  (2R)-2-phosphoglycerate = (2R)-3-phosphoglycerate [RHEA:15901]
Step 4 of 5: phosphopyruvate hydratase (EC 4.2.1.11). Genes: eno (BXY64_0738, A0A419X7Z4)
  (2R)-2-phosphoglycerate = phosphoenolpyruvate + H2O [RHEA:10164]
Step 5 of 5: pyruvate kinase (EC 2.7.1.40). Genes: BXY64_2435 (A0A419X3R1)
  pyruvate + ATP = phosphoenolpyruvate + ADP + H(+) [RHEA:18157]

Not placed at a step:
Other members. Genes: BXY64_2286 (A0A419X3C5)
